# Protein biosynthesis > ribosome biogenesis > large ribosomal subunit (LSU) > LSU processome > pre-60S ribosomal subunit nuclear export > export factor (MRT4)

Organism: Ceratophyllum demersum
Source: MapMan bin assignment (PLAZA 5.0)

Genes assigned to this bin (2):
- CDE12G0598
- CDE06G1320

Identifier: 17.1.2.2.2.6
Parent bin: Protein biosynthesis > ribosome biogenesis > large ribosomal subunit (LSU) > LSU processome > pre-60S ribosomal subunit nuclear export
